Fatty acid beta-oxidation in Nocardioides currus

Class: Lipid metabolism. Proteins placed by automatic annotation (unreviewed entries).

Member: 3-hydroxyacyl-CoA dehydrogenase (EC 1.1.1.35). Genes: C7S10_18105 (A0A2R7YTU2), C7S10_09930 (A0A2R7YY56)
  a (3S)-3-hydroxyacyl-CoA + NAD(+) = a 3-oxoacyl-CoA + NADH + H(+) [RHEA:22432]
